L-homocysteine biosynthesis in Noviherbaspirillum galbum

Class: Amino-acid biosynthesis. Proteins placed by automatic annotation (unreviewed entries).

Sub-pathway: L-homocysteine from S-adenosyl-L-homocysteine
Step 1 of 1: adenosylhomocysteinase (EC 3.13.2.1). Genes: ahcY (G3574_09580, A0A6B3SUM3)
  S-adenosyl-L-homocysteine + H2O = L-homocysteine + adenosine [RHEA:21708]
